Organism: Marchantia polymorpha
Source: MapMan bin assignment (PLAZA 5.0)

Anthranilate synthase heterodimer (2):
Mapoly0025s0009, Mapoly0037s0136

Anthranilate phosphoribosyltransferase (1):
Mapoly0027s0124

Phosphoribosyanthranilate isomerase (1):
Mapoly0041s0067

Indole-3-glycerol phosphate synthase (1):
Mapoly0007s0091

Synthase heterodimer (3):
Mapoly0002s0153, Mapoly0011s0212, Mapoly0113s0061

MapMan bin: Amino acid metabolism > biosynthesis > shikimate family > tryptophan
Identifier: 4.1.5.3
Parent bin: Amino acid metabolism > biosynthesis > shikimate family
Child terms with annotated genes: Amino acid metabolism > biosynthesis > shikimate family > tryptophan > anthranilate synthase heterodimer (2); Amino acid metabolism > biosynthesis > shikimate family > tryptophan > anthranilate phosphoribosyltransferase (1); Amino acid metabolism > biosynthesis > shikimate family > tryptophan > phosphoribosyanthranilate isomerase (1); Amino acid metabolism > biosynthesis > shikimate family > tryptophan > indole-3-glycerol phosphate synthase (1); Amino acid metabolism > biosynthesis > shikimate family > tryptophan > tryptophan synthase heterodimer (3)
